Toluene degradation - Xanthobacter dioxanivorans
KEGG pathway xdi00623
Organism: Xanthobacter dioxanivorans (Prokaryotes > Bacteria > Alphaproteobacteria > Xanthobacter)
Genes are placed on KEGG's reference pathway by orthology. The organism may not use every step.
Class: Metabolism > Xenobiotics biodegradation and metabolism

Reactions
- Toluene => Benzyl alcohol. Benzyl alcohol + 2 Oxidized ferredoxin + H2O <=> Toluene + Oxygen + 2 Reduced ferredoxin + 2 H+ (R02550, EC 1.14.13.-). Catalysed by toluene monooxygenase system protein A: EZH22_10110, EZH22_30920; toluene monooxygenase system protein B: EZH22_10105, EZH22_30915; toluene monooxygenase system ferredoxin subunit: EZH22_10100, EZH22_20215; toluene monooxygenase system protein D: EZH22_10095, EZH22_30905; toluene monooxygenase system protein E: EZH22_10090, EZH22_30900.
- Toluene => 3-Cresol. Toluene + Oxygen + NADPH + H+ <=> 3-Cresol + NADP+ + H2O (R03562, EC 1.14.13.-). Catalysed by toluene monooxygenase system protein A: EZH22_10110, EZH22_30920; toluene monooxygenase system protein B: EZH22_10105, EZH22_30915; toluene monooxygenase system ferredoxin subunit: EZH22_10100, EZH22_20215; toluene monooxygenase system protein D: EZH22_10095, EZH22_30905; toluene monooxygenase system protein E: EZH22_10090, EZH22_30900.
- Toluene => 4-Cresol. Toluene + NADH + H+ + Oxygen <=> 4-Cresol + NAD+ + H2O (R05666, EC 1.14.13.236). Catalysed by toluene monooxygenase system protein A: EZH22_10110, EZH22_30920; toluene monooxygenase system protein B: EZH22_10105, EZH22_30915; toluene monooxygenase system ferredoxin subunit: EZH22_10100, EZH22_20215; toluene monooxygenase system protein D: EZH22_10095, EZH22_30905; toluene monooxygenase system protein E: EZH22_10090, EZH22_30900.
- 4-Methylcatechol => 3-Methyl-cis,cis-hexadienedioate. 4-Methylcatechol + Oxygen <=> 3-Methyl-cis,cis-hexadienedioate (R05299, EC 1.13.11.1). Catalysed by catechol 1,2-dioxygenase: catA (EZH22_09295).
- 3-Methyl-cis,cis-hexadienedioate => 4-Methylmuconolactone. 4-Methylmuconolactone <=> 3-Methyl-cis,cis-hexadienedioate (R05300, EC 5.5.1.1). Catalysed by muconate cycloisomerase: EZH22_01085, EZH22_09290.
- 3-Methyl-cis,cis-hexadienedioate <=> 3-Methylmuconolactone (R09229, EC 5.5.1.1). Catalysed by muconate cycloisomerase: EZH22_01085, EZH22_09290.
- 3-Chloro-2-methyldienelactone => 3-Chloro-2-methylmaleylacetate. 3-Chloro-2-methyldienelactone + H2O <=> 3-Chloro-2-methylmaleylacetate (R09220, EC 3.1.1.45). Catalysed by carboxymethylenebutenolidase: EZH22_25145.
- 2-Chloro-5-methyl-cis-dienelactone => 2-Chloro-5-methylmaleylacetate. 2-Chloro-5-methyl-cis-dienelactone + H2O <=> 2-Chloro-5-methylmaleylacetate (R09222, EC 3.1.1.45). Catalysed by carboxymethylenebutenolidase: EZH22_25145.
- 2-Chloro-5-methylmaleylacetate => 5-Methylmaleylacetate. 2-Chloro-5-methylmaleylacetate + NADH + H+ <=> 5-Methylmaleylacetate + NAD+ + Hydrochloric acid (R09223, EC 1.3.1.32). Catalysed by maleylacetate reductase: EZH22_27570.
- 5-Methylmaleylacetate => 2-Methyl-3-oxoadipate. 5-Methylmaleylacetate + NADH + H+ <=> 2-Methyl-3-oxoadipate + NAD+ (R09224, EC 1.3.1.32). Catalysed by maleylacetate reductase: EZH22_27570.
